Purine catabolism in Enterococcus faecalis ERR2221203
Subsystem of AGORA2 Enterococcus faecalis ERR2221203, a genome-scale metabolic model of Enterococcus faecalis ERR2221203, version 2.01. It holds 12 reactions and 12 genes.

- 5-amino-1-(5-phospho-D-ribosyl)imidazole-4-carboxylate + proton -> 5-amino-1-(5-phospho-D-ribosyl)imidazole + Carbon dioxide in the cytosol. 5aizc decarboxylase (EC 4.1.1.21), encoded by (ERR2221203.contigs.RAST.CDS.1533 and (ERR2221203.contigs.RAST.CDS.1534 or ERR2221203.contigs.RAST.CDS.1907)) or (ERR2221203.contigs.RAST.CDS.1534 or ERR2221203.contigs.RAST.CDS.1907) or ERR2221203.contigs.RAST.CDS.1533. MetaNetX MNXR81638.
- Adenosine + Water + proton -> Inosine + Ammonium in the cytosol. Adenosine Deaminase (EC 3.5.4.4), encoded by ERR2221203.contigs.RAST.CDS.849. Rhea 24411; KEGG R01560; MetaNetX MNXR95432.
- Inosine + hydrogenphosphate <-> Hypoxanthine + alpha-D-Ribose 1-phosphate in the cytosol. Purine-Nucleoside Phosphorylase (Inosine) (EC 2.4.2.1, 2.4.2.15), encoded by ERR2221203.contigs.RAST.CDS.862 or ERR2221203.contigs.RAST.CDS.861. Rhea 27649; KEGG R01863; MetaNetX MNXR103347.
- Deoxyinosine + hydrogenphosphate <-> 2-Deoxy-D-ribose 1-phosphate + Hypoxanthine in the cytosol. Purine-Nucleoside Phosphorylase (Deoxyinosine) (EC 2.4.2.1, 2.4.2.4), encoded by ERR2221203.contigs.RAST.CDS.862 or ERR2221203.contigs.RAST.CDS.861. Rhea 27753; KEGG R02748; MetaNetX MNXR103348.
- 2-deoxyadenosine + hydrogenphosphate <-> 2-Deoxy-D-ribose 1-phosphate + Adenine in the cytosol. Purine-Nucleoside Phosphorylase (Deoxyadenosine) (EC 2.4.2.1), encoded by ERR2221203.contigs.RAST.CDS.861 or ERR2221203.contigs.RAST.CDS.862. Rhea 27745; KEGG R02557; MetaNetX MNXR103344.
- Deoxyguanosine + hydrogenphosphate <-> 2-Deoxy-D-ribose 1-phosphate + Guanine in the cytosol. Purine-Nucleoside Phosphorylase (Deoxyguanosine) (EC 2.4.2.1, 2.4.2.4), encoded by ERR2221203.contigs.RAST.CDS.862 or ERR2221203.contigs.RAST.CDS.861. Rhea 27741; KEGG R01969; MetaNetX MNXR103346.
- Guanosine + hydrogenphosphate <-> Guanine + alpha-D-Ribose 1-phosphate in the cytosol. Purine-Nucleoside Phosphorylase (Guanosine) (EC 2.4.2.1, 2.4.2.15), encoded by ERR2221203.contigs.RAST.CDS.861 or ERR2221203.contigs.RAST.CDS.862. Rhea 13236; KEGG R02147; MetaNetX MNXR103345.
- Adenosine + Water -> Adenine + D-ribose in the cytosol. adenosine hydrolase (EC 3.2.2.8), encoded by ERR2221203.contigs.RAST.CDS.1432. MetaNetX MNXR68287.
- Allantoin + Water -> allantoate + proton in the cytosol. allantoinase (EC 3.5.2.5), encoded by ERR2221203.contigs.RAST.CDS.1752. MetaNetX MNXR81659.
- Water + IMP -> Inosine + hydrogenphosphate in the cytosol. 5-Nucleotidase (IMP) (EC 3.1.3.5, 3.1.3.99), encoded by ERR2221203.contigs.RAST.CDS.2575. Rhea 27721; KEGG R01126; MetaNetX MNXR102030.
- 5-Phospho-alpha-D-ribose 1-diphosphate + Xanthine -> Diphosphate + Xanthosine 5-phosphate in the cytosol. xanthine phosphoribosyltransferase (EC 2.4.2.22, 2.4.2.8), encoded by ERR2221203.contigs.RAST.CDS.933 or ERR2221203.contigs.RAST.CDS.1909. KEGG R02142; MetaNetX MNXR105243.
- Water + Nicotinamide adenine dinucleotide + Xanthine -> proton + Nicotinamide adenine dinucleotide - reduced + Urate in the cytosol. Xanthine:NAD+ Oxidoreductase (EC 1.17.1.4), encoded by unknown gene and ERR2221203.contigs.RAST.CDS.1350 and ERR2221203.contigs.RAST.CDS.1350. MetaNetX MNXR5348.